ihGlycopastoris (YeastsModels): genome-scale metabolic model of Komagataella phaffii GS115

The model has 1595 reactions, 1443 metabolites and 916 genes. Metabolites by compartment: cytosol 781, mitochondrion 285, ER 112, peroxisome 84, extracellular 76, golgi 71, vacuole 34.

Subsystems (reactions, genes):
- Mitochondrial transport: 107, 25
- Fatty acid biosynthesis: 80, 13
- Purine metabolism: 71, 84
- Exchange reaction: 58, 1
- Fatty acid metabolism: 53, 10
- Transport, plasma membrane: 52, 30
- Aminoacyl-tRNA biosynthesis: 50, 41
- Pyrimidine metabolism: 44, 63
- Glycerophospholipid metabolism: 43, 23
- Sphingolipid metabolism: 43, 14
- Transport recombinant protein: 42, 0
- Humanized N-glycosylation processing: 36, 0
- Native N-glycosylation processing: 35, 5
- Pyruvate metabolism: 32, 39
- N-Glycan metabolism: 32, 39
- Steroid biosynthesis: 32, 19
- Cysteine and methionine metabolism: 31, 29
- Metabolic pathways: 28, 38
- Peroxisomal transport: 28, 4
- Vacuolar transport: 26, 12
- Valine, leucine and isoleucine degradation: 25, 5
- Nicotinate and nicotinamide metabolism: 25, 10
- Arginine and proline metabolism: 24, 17
- Alanine, aspartate and glutamate metabolism: 23, 23
- ER transport: 22, 0
- Inositol phosphate metabolism: 20, 16
- Tryptophan metabolism: 19, 11
- Valine, leucine and isoleucine biosynthesis: 19, 8
- Citrate cycle (TCA cycle): 18, 15
- Phenylalanine, tyrosine and tryptophan biosynthesis: 18, 16
- Exchange recombinant protein: 18, 0
- Glycine, serine and threonine metabolism: 17, 18
- Folate biosynthesis: 17, 6
- Biosynthesis of very long fatty acids: 17, 6
- Starch and sucrose metabolism: 17, 20
- Pentose phosphate pathway: 16, 19
- Porphyrin and chlorophyll metabolism: 16, 17
- Histidine metabolism: 16, 8
- Glutathione metabolism: 16, 21
- Oxidative phosphorylation: 14, 114
- Glycolysis / Gluconeogenesis: 13, 20
- Lysine degradation: 13, 10
- One carbon pool by folate: 13, 8
- Biosynthesis of unsaturated fatty acids: 13, 8
- Glycerolipid metabolism: 12, 13
- Pantothenate and CoA biosynthesis: 11, 10
- Terpenoid backbone biosynthesis: 11, 11
- Glycosylphosphatidylinositol(GPI)-anchor biosynthesis: 11, 22
- Fructose and mannose metabolism: 11, 14
- Golgi transport: 11, 0
- Lysine biosynthesis: 10, 6
- Riboflavin metabolism: 10, 9
- Biomass Composition: 10, 3
- N-glycan metabolism: 10, 8
- beta-Alanine metabolism: 9, 6
- Amino sugar and nucleotide sugar metabolism: 9, 12
- Ubiquinone and other terpenoid-quinone biosynthesis: 9, 8
- Methanol metabolism: 9, 15
- Polyphosphate metabolism: 8, 8
- Host N-glycosylation: 8, 5
- Sulfur metabolism: 7, 5
- Humanized N-glycosylation precursors: 7, 0
- Glyoxylate and dicarboxylate metabolism: 6, 4
- Thiamine metabolism: 6, 7
- Lipoic acid metabolism: 6, 3
- Recombinant protein polymerization: 6, 0
- Tyrosine metabolism: 5, 2
- Biotin metabolism: 4, 3
- Propanoate metabolism: 4, 2
- Peroxisomal trasnport: 4, 0
- Transport plasma membrane: 4, 0
- Biosynthesis of FAB: 4, 0
- Phenylalanine metabolism: 3, 2
- Flavonoid biosynthesis: 2, 7
- Ether lipid metabolism: 2, 2
- Carnitine O-acetyltransferase: 2, 3
- Peroxisomal Transport: 2, 0
- Vacuolar trasnport: 2, 0
- Transport of FAB: 2, 0
- Fatty ac: 1, 1
- Butanoate metabolism: 1, 0
- Golgi trasnport: 1, 0
- GrowthRate: 1, 0
- Maintenance: 1, 0
- Reactions with no subsystem: 1, 1

Biomass reaction Biomass (g/gDW): 35.7 ATP_C10H16N5O13P3 + 35.7 H2O_H2O + 0.37 Protein_C2H4NO2R(C2H2NOR)n + 0.0583 RNA_C10H18O13P2R2(C5H8O6PR)n + 0.0013 DNA_C10H17O8PR2(C5H8O5PR)n + 0.369 Carbohydrates + 0.0756 Lipids => 35.7 ADP_C10H15N5O10P2 + 35.7 Orthophosphate_H3O4P + Biomass

Biomass reaction Biomass formation: 20.7 ATP_C10H16N5O13P3 + 20.7 H2O_H2O + 1.701 1,3-beta-D-Glucan_(C6H10O5)n + 0.0096 alpha,alpha-Trehalose_C12H22O11 + 0.1689 Glycogen_C24H42O21 + 0.051 AMP_C10H14N5O7P + 0.33208 L-Alanine_C3H7NO2 + 0.2689 L-Glutamate_C5H9NO4 + 0.15382 L-Aspartate_C4H7NO4 + 0.19585 L-Arginine_C6H14N4O2 + 0.15382 L-Asparagine_C4H8N2O3 + 0.2689 L-Glutamine_C5H10N2O3 + 0.040222 L-Ornithine_C5H12N2O2 + 0.13623 L-Proline_C5H9NO2 + 0.22237 L-Lysine_C6H14N2O2 + 0.24035 Glycine_C2H5NO2 + 0.20297 L-Valine_C5H11NO2 + 0.24287 L-Leucine_C6H13NO2 + 0.14544 L-Isoleucine_C6H13NO2 + 0.10532 L-Phenylalanine_C9H11NO2 + 0.074636 L-Tyrosine_C9H11NO3 + 0.22018 L-Serine_C3H7NO3 + 0.046031 L-Tryptophan_C11H12N2O2 + 0.19541 L-Threonine_C4H9NO3 + 0.0057539 L-Cysteine_C3H7NO2S + 0.024879 L-Methionine_C5H11NO2S + 0.051 GMP_C10H14N5O8P + 0.00082 dGMP_C10H14N5O7P + 0.00118 dAMP_C10H14N5O6P + 0.067 UMP_C9H13N2O9P + 0.05 CMP_C9H14N3O8P + 0.00082 dCMP_C9H14N3O7P + 0.00118 dTMP_C10H15N2O8P + 0.20522 (9Z,12Z,15Z)-Octadecatrienoic acid_C18H30O2 + 0.05984 L-Histidine_C6H9N3O2 + 0.16654 Hexadecanoic acid_C16H32O2 + 0.03292 Octadecanoic acid_C18H36O2 + 0.05956 (9Z)-Hexadecenoic acid_C16H30O2 + 0.33054 (9Z)-Octadecenoic acid_C18H34O2 + 0.20522 (9Z,12Z)-Octadecadienoic acid_C18H32O2 + 0.001 1,2-Diacyl-sn-glycerol 3-phosphate_C5H7O8PR2 + 0.001 Phosphatidylserine_C8H12NO10PR2 + 0.002 Cardiolipin_C13H18O17P2R4 + 0.064 Phosphatidylethanolamine_C7H12NO8PR2 + 0.116 Phosphatidylcholine_C10H18NO8PR2 + 0.003 1-Phosphatidyl-D-myo-inositol_C11H17O13PR2 + 0.002 Zymosterol_C27H44O + 0.0388 Ergosterol_C28H44O + 0.0007 Episterol_C28H46O + 0.0007 Fecosterol_C28H46O + 0.0002 Lanosterol_C30H50O + 0.00070255 Host-(GlcNAc)2(Man)9 => 20.7 ADP_C10H15N5O10P2 + 20.7 Orthophosphate_H3O4P + Biomass